Lipid A biosynthesis in Calditerrivibrio nitroreducens DSM 19672

Genome GCF_000183405.1 (Deferribacterota); 9 of 9 orthologous groups present.

- LpxA, Acyl-[acyl carrier protein]--UDP-N-acetylglucosamine O-acyltransferase (COG1043; EC 2.3.1.129): CALNI_RS01505 (WP_013450433.1, 258 aa)
- LpxC, UDP-3-O-acyl-N-acetylglucosamine deacetylase (COG0774; EC 3.5.1.108): CALNI_RS00525 (WP_013450237.1, 309 aa)
- LpxD, UDP-3-O-[3-hydroxymyristoyl] glucosamine N-acyltransferase (COG1044; EC 2.3.1.191): CALNI_RS01495 (WP_013450431.1, 338 aa)
- LpxB, Lipid A disaccharide synthetase (COG0763; EC 2.4.1.182): CALNI_RS07355 (WP_013451578.1, 366 aa)
- LpxK, Tetraacyldisaccharide-1-P 4'-kinase (Lipid A 4'-kinase) (COG1663; EC 2.7.1.130): CALNI_RS05275 (WP_013451177.1, 302 aa)
- KdsA, 3-deoxy-D-manno-octulosonic acid (KDO) 8-phosphate synthase (COG2877; EC 2.5.1.55): CALNI_RS07240 (WP_013451555.1, 255 aa)
- KdsB, CMP-2-keto-3-deoxyoctulosonic acid synthetase (COG1212; EC 2.7.7.38): CALNI_RS07250 (WP_013451557.1, 243 aa)
- KdtA, 3-deoxy-D-manno-octulosonic-acid transferase (COG1519; EC 2.4.99.12;EC 2.4.99.13): CALNI_RS02550 (WP_013450637.1, 405 aa), CALNI_RS05380 (WP_013451196.1, 421 aa)
- LpxP, Palmitoleoyl-ACP: Kdo2-lipid-IV acyltransferase (COG1560; EC 2.3.1.242): CALNI_RS02545 (WP_013450636.1, 293 aa)
